methylglyoxal degradation V in Hypericibacter adhaerens
Subsystem of Hypericibacter-adhaerens (paromita98/RECONSTRUCTION-OF-GENOME-SCALE-METABOLIC-MODEL), a genome-scale metabolic model of Hypericibacter adhaerens. It holds 6 reactions and 19 genes.

- NADP + Lactaldehyde ⇌ H+ + NADPH + 2-Oxopropanal in the cytosol. lactaldehyde:NADP+ oxidoreductase (EC 1.1.1.283), encoded by NZ_CP042582_1_4682202_4681402.
- H2O + NAD + 2-Oxopropanal → 2 H+ + Pyruvate + NADH in the cytosol. Pyruvaldehyde:NAD+ oxidoreductase (EC 1.2.1.22), encoded by NZ_CP042582_1_1089414_1090823 or NZ_CP042582_1_1991488_1992942 or NZ_CP042582_1_2425901_2427379 or NZ_CP042582_1_2951513_2950020 or NZ_CP042582_1_2965635_2967062 or NZ_CP042582_1_3060313_3058838 or NZ_CP042582_1_3361461_3360064 or NZ_CP042582_1_4032008_4030599 or NZ_CP042582_1_4076537_4075089 or NZ_CP042582_1_5062143_5063585 or NZ_CP042582_1_5118402_5119871 or NZ_CP042582_1_5321976_5320555 or NZ_CP042582_1_5355824_5357293 or NZ_CP042582_1_714560_713142 or NZ_CP042582_1_716219_714801 or NZ_CP042582_1_722173_720722 or NZ_CP042582_1_957143_958567.
- H+ + NADPH + 2-Oxopropanal → NADP + L-Lactaldehyde in the cytosol. (S)-Lactaldehyde:NADP+ oxidoreductase (EC 1.1.1.283), encoded by NZ_CP042582_1_4682202_4681402.
- H2O + NAD + L-Lactaldehyde → 2 H+ + NADH + L-Lactate in the cytosol. (S)-lactaldehyde:NAD+ oxidoreductase (EC 1.2.1.21), encoded by NZ_CP042582_1_1089414_1090823 or NZ_CP042582_1_1991488_1992942 or NZ_CP042582_1_2425901_2427379 or NZ_CP042582_1_2951513_2950020 or NZ_CP042582_1_2965635_2967062 or NZ_CP042582_1_3060313_3058838 or NZ_CP042582_1_3361461_3360064 or NZ_CP042582_1_4032008_4030599 or NZ_CP042582_1_4076537_4075089 or NZ_CP042582_1_5062143_5063585 or NZ_CP042582_1_5118402_5119871 or NZ_CP042582_1_5321976_5320555 or NZ_CP042582_1_5355824_5357293 or NZ_CP042582_1_714560_713142 or NZ_CP042582_1_716219_714801 or NZ_CP042582_1_722173_720722 or NZ_CP042582_1_957143_958567.
- 2 Cytochrome c3+ + L-Lactate → 2 H+ + Pyruvate + 2 Cytochrome c2+ in the cytosol. (S)-Lactate:ferricytochrome-c 2-oxidoreductase (EC 1.1.2.3), encoded by NZ_CP042582_1_314804_315943.
- NADP + D-Lactaldehyde ⇌ H+ + NADPH + 2-Oxopropanal in the cytosol. lactaldehyde:NADP+ oxidoreductase (EC 1.1.1.283), encoded by NZ_CP042582_1_4682202_4681402.